Tetrahydrofolylpolyglutamate biosynthesis in Myotis lucifugus

Class: Cofactor biosynthesis. Proteins placed by automatic annotation (unreviewed entries).

Member: tetrahydrofolate synthase (EC 6.3.2.17). Genes: FPGS (G1PMY6)
  (6S)-5,6,7,8-tetrahydrofolyl-(gamma-L-Glu)(n) + L-glutamate + ATP = (6S)-5,6,7,8-tetrahydrofolyl-(gamma-L-Glu)(n+1) + ADP + phosphate + H(+) [RHEA:10580]
